Pathway: Mycolic acid biosynthesis - Hahella sp. KA22
KEGG pathway hahe00074
Organism: Hahella sp. KA22 (Prokaryotes > Bacteria > other Gammaproteobacteria > Hahella)
Derived from the reference map by orthology, which does not show that the pathway is active here.
Only part of this genome's gene assignments is listed here.
Class: Metabolism > Lipid metabolism

Reactions
Apo-[acyl-carrier protein] => Acyl-carrier protein. CoA + Apo-[acyl-carrier protein] <=> Adenosine 3',5'-bisphosphate + Acyl-carrier protein (R01625, EC 2.7.8.7). Catalysed by enterobactin synthetase component D / holo-[acyl-carrier protein] synthase: ENC22_23865.
